Translation factors in Candidatus Brocadia pituitae

Genome GCA_017347445.1 (Planctomycetota); 11 of 21 orthologous groups present.

- TufA, Translation elongation factor EF-Tu, a GTPase (COG0050): BPIT_24710 (BBO18179.1, 400 aa), BPIT_24840 (BBO18192.1, 400 aa)
- Pth, Peptidyl-tRNA hydrolase (COG0193; EC 3.1.1.29): BPIT_00430 (BBO15751.1, 184 aa)
- PrfA, Protein chain release factor RF1 (COG0216): BPIT_17360 (BBO17444.1, 363 aa)
- Efp, Translation elongation factor P (EF-P)/translation initiation factor 5A (eIF-5A) (COG0231): BPIT_19640 (BBO17672.1, 185 aa)
- Tsf, Translation elongation factor EF-Ts (COG0264): BPIT_08530 (BBO16561.1, 195 aa)
- InfC, Translation initiation factor IF-3 (COG0290): BPIT_22460 (BBO17954.1, 140 aa)
- InfA, Translation initiation factor IF-1 (COG0361): BPIT_24470 (BBO18155.1, 72 aa)
- FusA, Translation elongation factor EF-G, a GTPase (COG0480): BPIT_13960 (BBO17104.1, 685 aa), BPIT_24720 (BBO18180.1, 684 aa)
- InfB, Translation initiation factor IF-2, a GTPase (COG0532): BPIT_15510 (BBO17259.1, 742 aa)
- PrfB, Protein chain release factor PrfB (COG1186): BPIT_04460 (BBO16154.1, 328 aa), BPIT_14260 (BBO17134.1, 141 aa)
- SelB, Selenocysteine-specific translation elongation factor SelB (COG3276): BPIT_28050 (BBO18513.1, 677 aa)
Not found in this genome: SUI1 (COG0023), SUI2 (COG1093), GCD2 (COG1184), eRF1 (COG1503), GCD7 (COG1601), TIF6 (COG1976), EFB1 (COG2092), PrfC (COG4108), TEF1 (COG5256), GCD11 (COG5257)
